Menaquinone biosynthesis in Nocardioides silvaticus

Class: Quinol/quinone metabolism. Proteins placed by automatic annotation (unreviewed entries).

Sub-pathway: menaquinol from 1,4-dihydroxy-2-naphthoate
Step 1 of 2: 1,4-dihydroxy-2-naphthoate polyprenyltransferase (EC 2.5.1.74). Genes: menA (DJ010_15540, A0A316THY1)
  an all-trans-polyprenyl diphosphate + 1,4-dihydroxy-2-naphthoate + H(+) = a 2-demethylmenaquinol + CO2 + diphosphate [RHEA:26478]
Step 2 of 2: demethylmenaquinone methyltransferase (EC 2.1.1.163). Genes: menG (DJ010_15605, A0A316TFN9)
  a 2-demethylmenaquinol + S-adenosyl-L-methionine = a menaquinol + S-adenosyl-L-homocysteine + H(+) [RHEA:42640]

Not placed at a step:
Member: o-succinylbenzoate synthase (EC 4.2.1.113). Genes: menC (DJ010_15560, A0A316TQN6)
  (1R,6R)-6-hydroxy-2-succinyl-cyclohexa-2,4-diene-1-carboxylate = 2-succinylbenzoate + H2O [RHEA:10196]
Member: 2-succinyl-5-enolpyruvyl-6-hydroxy-3-cyclohexene-1-carboxylic-acid synthase (EC 2.2.1.9). Genes: menD (DJ010_15565, A0A316TCB1)
  isochorismate + 2-oxoglutarate + H(+) = 5-enolpyruvoyl-6-hydroxy-2-succinyl-cyclohex-3-ene-1-carboxylate + CO2 [RHEA:25593]
Member: 1,4-dihydroxy-2-naphthoyl-CoA synthase (EC 4.1.3.36). Genes: menB (DJ010_09020, A0A316THH4)
  2-succinylbenzoyl-CoA + H(+) = 1,4-dihydroxy-2-naphthoyl-CoA + H2O [RHEA:26562]
